Pathway: Arabinogalactan biosynthesis - Mycobacterium - Streptomyces fagopyri
KEGG pathway sfy00572
Organism: Streptomyces fagopyri (Prokaryotes > Bacteria > Actinomycetota > Streptomyces)
The steps and any description are KEGG's general ones. This genome's genes are matched to them by orthology.
Only part of this genome's gene assignments is listed here.
Class: Metabolism > Glycan biosynthesis and metabolism

Reactions
  Decaprenol phosphate + UDP-N-acetyl-D-glucosamine => GlcNAc-pyrophosphoryldecaprenol. UDP-N-acetyl-D-glucosamine + Decaprenol phosphate <=> UMP + GlcNAc-pyrophosphoryldecaprenol (R12075, EC 2.7.8.35). Catalysed by UDP-GlcNAc:undecaprenyl-phosphate/decaprenyl-phosphate GlcNAc-1-phosphate transferase: GFH48_14120.
